EMBL GEMs Capnocytophaga canimorsus Cc5: genome-scale metabolic model of Capnocytophaga canimorsus Cc5
Built automatically with CarveMe from the RefSeq genome (Machado et al. 2018, PMID 30192979).

The model has 1143 reactions, 896 metabolites and 415 genes. Metabolites by compartment: cytosol 628, periplasm 150, extracellular space 118.
The model file names no subsystems; reactions are grouped by the subsystem or pathway that their identifiers have in BiGG, VMH, KEGG or MetaCyc, so a group may be only a fragment of its pathway.

Subsystems (reactions, genes):
- Exchange and demand reactions: 117, 0
- Glycerophospholipid metabolism: 98, 8
- Cofactor and Prosthetic Group Biosynthesis: 90, 76
- Transport, Inner Membrane: 87, 14
- Nucleotide Salvage Pathway: 86, 32
- Cell Envelope Biosynthesis: 84, 26
- Transport: 51, 18
- Transport, Outer Membrane Porin: 48, 1
- Alternate Carbon Metabolism: 46, 32
- Transport, extracellular: 31, 18
- Murein Recycling: 24, 13
- Purine and Pyrimidine Biosynthesis: 22, 19
- Lipopolysaccharide Biosynthesis / Recycling: 20, 15
- Glycolysis / Gluconeogenesis: 19, 22
- Tyrosine, Tryptophan, and Phenylalanine Metabolism: 18, 14
- Inorganic Ion Transport and Metabolism: 18, 5
- Membrane Lipid Metabolism: 16, 12
- Methionine Metabolism: 16, 8
- Transport, Outer Membrane: 10, 4
- Valine, leucine, and isoleucine metabolism: 10, 8
- Murein Biosynthesis: 10, 4
- Threonine and Lysine Metabolism: 10, 8
- Citric Acid Cycle: 9, 11
- Arginine and proline metabolism: 9, 7
- Cysteine Metabolism: 9, 13
- Folate Metabolism: 9, 6
- Glycine and Serine Metabolism: 9, 10
- Pentose phosphate pathway: 8, 7
- Reactions with no subsystem: 7, 4
- Alanine and Aspartate Metabolism: 6, 7
- NAD Metabolism: 6, 5
- 4 hydroxyphenylacetate catabolism: 5, 1
- Pyruvate metabolism: 5, 3
- Glutamate metabolism: 5, 4
- Anaplerotic Reactions: 5, 6
- Lipids: 4, 1
- Nitrogen metabolism: 4, 2
- Pyrimidine metabolism: 4, 3
- Xylan Metabolism: 4, 1
- Amino acids and related molecules: 4, 2
- Tyrosine metabolism: 3, 1
- Aromatic Compound degradation: 3, 1
- Fatty Acid Degradation: 3, 2
- Riboflavin metabolism: 3, 3
- Nucleotides and nucleic acids: 3, 3
- Nucleotide Metabolism: 3, 3
- Purine metabolism: 3, 2
- Starch and sucrose metabolism: 3, 4
- Sterol Biosynthesis: 3, 1
- Fatty acid activation: 3, 3
- Galactose metabolism: 3, 1
- Glyoxylate and dicarboxylate metabolism: 3, 1
- Glycine, serine, alanine, and threonine metabolism: 3, 2
- Methylglyoxal Metabolism: 3, 3
- Nucleotides: 2, 3
- TCA cycle: 2, 3
- Polyprenyl Metabolism: 2, 1
- Fatty Acid Metabolism: 2, 0
- Central Metabolism: 2, 3
- Glucan Metabolism: 2, 1
- Biomass and maintenance functions: 2, 3
- Gluconeogenesis: 2, 1
- Respiration: 2, 2
- Vitamins and Cofactor Biosynthesis: 2, 2
- Oxidative Phosphorylation: 2, 4
- Ubiquinone and other terpenoid-quinone biosynthesis: 1, 1
- Urea cycle and metabolism of amino groups: 1, 0
- Aminosugars metabolism: 1, 0
- Propanoate metabolism: 1, 1
- IMP Biosynthesis: 1, 2
- Amino Acid Metabolism: 1, 1
- Starch metabolism: 1, 1
- Sulfur metabolism: 1, 1
- ATP-driven transport: 1, 0
- Cellulose Metabolism: 1, 0
- Alternate Carbon and Nitrogen source, Amines and Polyamines Metabolism: 1, 1
- Other Amino Acid Metabolism: 1, 1
- Lysine biosynthesis: 1, 1
- Glycine, serine and threonine metabolism: 1, 0
- One carbon pool by folate: 1, 2
- Putative Transporters: 1, 0
- Glyoxylate Metabolism: 1, 0
- Glycogen Metabolism: 1, 1
- Butanoate metabolism: 1, 1
- Terpenoid backbone biosynthesis: 1, 1
- Channel-type facilitator: 1, 6
- Laminarine Metabolism: 1, 1
- Nicotinate and nicotinamide metabolism: 1, 1
- Nitrite metabolism: 1, 1
- ORN transport: 1, 0
- Carbohydrates and related molecules: 1, 1
- Histidine metabolism: 1, 1
- Vitamin B6 metabolism: 1, 1
- Pyridoxine Metabolism: 1, 1
- Glycogen and sucrose metabolism: 1, 1
- Oxidoreduction of electron transfer metabolites: 1, 0
- FUM transport: 1, 1
- Phosphate and sulfur: 1, 1
- Lipopolysaccharide biosynthesis: 1, 1
- Cofactor and Prosthetic Group Metabolism: 1, 2
- Aminosugar metabolism: 1, 1

Biomass reaction Biomass reaction: 0.000215957 10-Formyltetrahydrofolate + 0.497466 L-Alanine + 0.000215957 S-Adenosyl-L-methionine + 0.286451 L-Arginine + 0.233442 L-Asparagine + 0.233442 L-Aspartate + 52.4155 ATP + 0.00504062 Calcium + 0.00504062 Chloride + 0.000557809 Coenzyme A + 9.68419e-05 Co2+ + 0.129292 CTP + 0.000686609 Cu2+ + 0.0886878 L-Cysteine + 0.0253397 DATP + 0.0261638 DCTP + 0.0261638 DGTP + 0.0253397 DTTP + 0.000215957 Flavin adenine dinucleotide oxidized + 0.00650293 Fe2+ + 0.00756142 Fe3+ + 0.254849 L-Glutamine + 0.254849 L-Glutamate + 0.59329 Glycine + 0.208303 GTP + 47.0666 H2O + 0.0917461 L-Histidine + 0.281354 L-Isoleucine + 0.189029 Potassium + 0.436303 L-Leucine + 0.332324 L-Lysine + 0.148832 L-Methionine + 0.00840103 Magnesium + 0.000215957 5,10-Methylenetetrahydrofolate + 0.000669178 Mn2+ + 9.68419e-05 Menaquinol 8 + 0.00177318 Nicotinamide adenine dinucleotide + 0.000432883 Nicotinamide adenine dinucleotide phosphate + 0.179414 L-Phenylalanine + 0.214074 L-Proline + 0.000215957 Pyridoxal 5'-phosphate + 0.000215957 Riboflavin + 0.208977 L-Serine + 0.004201 Sulfate + 0.000215957 5,6,7,8-Tetrahydrofolate + 0.000215957 Thiamine diphosphate + 0.245675 L-Threonine + 0.0550478 L-Tryptophan + 0.133541 L-Tyrosine + 0.0968419 Undecaprenyl-diphospho-N-acetylmuramoyl-(N-acetylglucosamine)-L-ala-D-glu-meso-2,6-diaminopimeloyl-D-ala-D-ala + 0.139553 UTP + 0.409798 L-Valine + 0.000330231 Zinc => 52.2462 ADP + 52.2462 H+ + 52.242 Phosphate + 0.749462 Diphosphate